Non-homologous end-joining - Streptomyces buecherae
KEGG pathway sby03450
Organism: Streptomyces buecherae (Prokaryotes > Bacteria > Actinomycetota > Streptomyces)
The steps and any description are KEGG's general ones. This genome's genes are matched to them by orthology.
Class: Genetic Information Processing > Replication and repair

## Genes
* H7H31_32935: Ku protein [K10979]
* H7H31_01150: ATP-dependent DNA ligase [K01971; EC 6.5.1.1]
* H7H31_15640: ATP-dependent DNA ligase [K01971; EC 6.5.1.1]
